AGORA2 Atopobium vaginae PB189 T1 4: Propanoate metabolism
Organism: Atopobium vaginae PB189 T1 4
4 reactions and 5 genes.

1. Acetoacetyl Coenzyme A:Acetate Coa-Transferase, EC 6.2.1.16
   Acetoacetate + ATP + CoA → Acetoacetyl-CoA + AMP + Diphosphate  (cytosol)
   Genes: HMPREF9248_RS01875 and unknown gene

2. 2-Oxobutanoate formate lyase, EC 2.3.1.54
   2-Oxobutanoate + CoA → Formate + Propanoyl-CoA  (cytosol)
   Genes: HMPREF9248_RS02930 or HMPREF9248_RS02935

3. Phosphate acetyltransferase, EC 2.3.1.8
   phosphate + Propanoyl-CoA → CoA + Propanoyl phosphate  (cytosol)
   Genes: HMPREF9248_RS00140

4. Propionate kinase, EC 2.7.2.1
   ADP + Propanoyl phosphate ⇌ ATP + Propionate  (cytosol)
   Genes: HMPREF9248_RS00145

Genes: HMPREF9248_RS01875, HMPREF9248_RS02930, HMPREF9248_RS02935, HMPREF9248_RS00145, HMPREF9248_RS00140